A KEGG organism pathway
Organism: Lingula anatina (Eukaryotes > Animals > other Protostomes > Brachiopoda)
The steps and any description are KEGG's general ones. This genome's genes are matched to them by orthology.

[Interactions and regulation (reference wiring, genes placed by orthology)]
- Key: -> activation, -| inhibition, => induced expression, =| repressed expression, --- binding, -+- dissociation, ..> indirect effect, -/- lost interaction, ... state change.
- LOC106165440 group (LOC106165440, 106163644 [SEH1], 106160059 [WDR24], 106169095 [WDR59], LOC106172041) -| 106153972 [DEPDC5]/106157308 [NPRL2]/106180663 [NPRL3]
- 106153972 [DEPDC5]/106157308 [NPRL2]/106180663 [NPRL3] -| 106167121 [RRAGA_B]/106179458 [RRAGA_B]
- 106167121 [RRAGA_B]/106179458 [RRAGA_B] --- 106155286 [RRAGC_D]
- AMP -> 106153756 [PRKAA]/106171922 [PRKAA]
- 106153756 [PRKAA]/106171922 [PRKAA] -> the complex of 106177516 [TSC1]/106155018 [TSC2] + 106154384 [TBC1D7]/106157987 [TBC1D7] (phosphorylation)
- 106153756 [PRKAA]/106171922 [PRKAA] -| 106162861 [MTOR] (phosphorylation)
- the complex of 106177516 [TSC1]/106155018 [TSC2] + 106154384 [TBC1D7]/106157987 [TBC1D7] -| LOC106161031
- LOC106161031 -> 106162861 [MTOR]
- 106162861 [MTOR] --- LOC106152778; 106154094 [TELO2]/106167985 [TELO2]; 106154098 [RAPTOR]/106167922 [RAPTOR]; 106151972 [TTI1]
- 106162861 [MTOR] -> 106169657 [CLIP1]; 106165291 [LPIN]; 106160338 [RPS6KB] (phosphorylation)
- 106162861 [MTOR] -| 106158387 [ULK1]/106153722 [ULK2]/106156501 [ULK2] (phosphorylation)
- 106154094 [TELO2]/106167985 [TELO2] --- 106151972 [TTI1]
- 106160338 [RPS6KB] -> 106152305 [EIF4B]/106165755 [EIF4B]; 106164975 [RP-S6e] (phosphorylation)
- the complex of LOC106166046 + 106177040 [STRADA] + 106152704 [CAB39]/106167128 [CAB39] -> 106153756 [PRKAA]/106171922 [PRKAA] (phosphorylation)
- 106180120 [SLC38A9] -> 106151500 [LAMTOR1] group (106151500 [LAMTOR1], 106170201 [LAMTOR1], LOC106155681, 106170775 [LAMTOR3], 106177429 [LAMTOR4], 106162368 [LAMTOR5])
- 106151500 [LAMTOR1] group -> the complex of 106167121 [RRAGA_B]/106179458 [RRAGA_B] + 106155286 [RRAGC_D]
- the complex of 106167121 [RRAGA_B]/106179458 [RRAGA_B] + 106155286 [RRAGC_D] -> 106162861 [MTOR]
- 106165895 [ATPeV1A] group (106165895 [ATPeV1A], 106174757 [ATPeV1A], 106177471 [ATPeV1B], 106157193 [ATPeV1C], 106156711 [ATPeV1D], LOC106178177, 106158668 [ATPeV1F], 106180491 [ATPeV1G], 106180499 [ATPeV1G], LOC106171637) -> 106151500 [LAMTOR1] group
- 106156070 [FNIP2] --- 106166667 [FLCN]/106169146 [FLCN]
- the complex of 106166667 [FLCN]/106169146 [FLCN] + 106156070 [FNIP2] -> the complex of 106167121 [RRAGA_B]/106179458 [RRAGA_B] + 106155286 [RRAGC_D]
- 106171246 [SKP2] -| 106167121 [RRAGA_B]/106179458 [RRAGA_B] (ubiquitination)
- 106180562 [WNT1] group (106180562 [WNT1], 106180563 [WNT1], 106154358 [WNT2], 106154046 [WNT4], 106154603 [WNT4], 106155048 [WNT5], 106162446 [WNT5], 106170447 [WNT5], 106180551 [WNT6], 106162452 [WNT7], 106168008 [WNT8], 106180549 [WNT9], 106180550 [WNT10], 106180558 [WNT10], 106171349 [WNT11], 106178993 [WNT11], 106162451 [WNT16]) -> the complex of 106172363 [FZD1_7] group (106172363 [FZD1_7], 106180365 [FZD4], 106182027 [FZD5_8], 106153744 [FZD9_10]) + 106174058 [LRP5_6]/106180168 [LRP5_6]
- the complex of 106172363 [FZD1_7] group + 106174058 [LRP5_6]/106180168 [LRP5_6] -> 106164491 [DVL]
- 106164491 [DVL] -| 106175040 [GSK3B]
- 106175040 [GSK3B] -> the complex of 106177516 [TSC1]/106155018 [TSC2] + 106154384 [TBC1D7]/106157987 [TBC1D7] (phosphorylation)
- 106172363 [FZD1_7] group --- 106174058 [LRP5_6]/106180168 [LRP5_6]
- 106163613 [DEPTOR]/LOC106171141 -| 106162861 [MTOR]
- 106164896 [GRB2] group (106164896 [GRB2], 106164897 [GRB2], 106167277 [GRB2], 106172168 [GRB2]) -> LOC106161320
- LOC106161320 -> 106171253 [KRAS]
- 106171253 [KRAS] -> 106171322 [BRAF]
- 106171322 [BRAF] -> 106152593 [MAP2K1] (phosphorylation)
- 106152593 [MAP2K1] -> LOC106170183 (phosphorylation)
- LOC106170183 -> 106152318 [RPS6KA] (phosphorylation)
- LOC106170183 -| the complex of 106177516 [TSC1]/106155018 [TSC2] + 106154384 [TBC1D7]/106157987 [TBC1D7] (phosphorylation)
- 106152318 [RPS6KA] -| the complex of 106177516 [TSC1]/106155018 [TSC2] + 106154384 [TBC1D7]/106157987 [TBC1D7] (phosphorylation)
- LOC106162681 -| Phosphatidylinositol-3,4,5-trisphosphate (phosphorylation)
- Phosphatidylinositol-3,4,5-trisphosphate -> LOC106155605
- LOC106155605 -> 106171911 [AKT] (phosphorylation)
- 106171911 [AKT] -> LOC106170753
- 106171911 [AKT] -| the complex of 106177516 [TSC1]/106155018 [TSC2] + 106154384 [TBC1D7]/106157987 [TBC1D7] (phosphorylation)
- LOC106170753 -> 106162861 [MTOR] (phosphorylation)
- 106162861 [MTOR] --- 106164718 [RICTOR]
- 106162861 [MTOR] -> 106157259 [RHOA]/106157263 [RHOA]/106158590 [RHOA] (phosphorylation)
- 106164718 [RICTOR] --- 106170047 [MAPKAP1]; 106154922 [PRR5]
- 106159657 [PIK3CA_B_D] group (106159657 [PIK3CA_B_D], 106159659 [PIK3CA_B_D], 106161512 [PIK3CA_B_D], 106161530 [PIK3CA_B_D], 106156763 [PIK3R1_2_3], 106170736 [PIK3R1_2_3]) -> Phosphatidylinositol-3,4,5-trisphosphate
- 106159657 [PIK3CA_B_D] group -> 106162861 [MTOR] (phosphorylation)

[Genes]
- 106173150: Y+L amino acid transporter 2 isoform X1 [K13780]
- 106180120: sodium-coupled neutral amino acid transporter 9 isoform X1 [K14995]
- 106165895: V-type proton ATPase catalytic subunit A [K02145; EC 7.1.2.2]
- 106174757: V-type proton ATPase catalytic subunit A [K02145; EC 7.1.2.2]
- 106177471: V-type proton ATPase subunit B [K02147]
- 106157193: V-type proton ATPase subunit C 1-B [K02148]
- 106156711: V-type proton ATPase subunit D [K02149]
- LOC106178177 (106178177): V-type proton ATPase subunit E [K02150]
- 106158668: V-type proton ATPase subunit F [K02151]
- 106180491: V-type proton ATPase subunit G-like [K02152]
- 106180499: V-type proton ATPase subunit G-like [K02152]
- LOC106171637 (106171637): V-type proton ATPase subunit H [K02144]
- 106151500: ragulator complex protein LAMTOR1-like isoform X1 [K20397]
- 106170201: ragulator complex protein LAMTOR1-like [K20397]
- LOC106155681 (106155681): ragulator complex protein LAMTOR2 [K20398]
- 106170775: ragulator complex protein LAMTOR3-A isoform X1 [K04370]
- 106177429: ragulator complex protein LAMTOR4 [K20399]
- 106162368: ragulator complex protein LAMTOR5 homolog [K16344]
- 106166667: folliculin [K09594]
- 106169146: folliculin-like [K09594]
- 106156070: folliculin-interacting protein 1 isoform X1 [K20401]
- 106167121: ras-related GTP-binding protein A [K16185]
- 106179458: ras-related GTP-binding protein A [K16185]
- 106155286: ras-related GTP-binding protein C [K16186]
- 106155898: cytosolic arginine sensor for mTORC1 subunit 2 [K23081]
- LOC106165440 (106165440): GATOR complex protein MIOS-like isoform X1 [K20407]
- 106163644: nucleoporin SEH1 isoform X1 [K14299]
- 106160059: GATOR complex protein WDR24 [K20408]
- 106169095: GATOR complex protein WDR59 isoform X1 [K20409]
- LOC106172041 (106172041): protein SEC13 homolog [K14004]
- 106153972: GATOR complex protein DEPDC5 [K20404]
- 106157308: GATOR complex protein NPRL2 [K20405]
- 106180663: GATOR complex protein NPRL3-like [K20406]
- 106171246: S-phase kinase-associated protein 2 isoform X1 [K03875]
- 106154098: regulatory-associated protein of mTOR-like [K07204]
- 106167922: regulatory-associated protein of mTOR-like [K07204]
- 106162861: serine/threonine-protein kinase mTOR [K07203; EC 2.7.11.1]
- 106163613: DEP domain-containing mTOR-interacting protein [K20402]
- LOC106171141 (106171141): DEP domain-containing mTOR-interacting protein-like [K20402]
- LOC106152778 (106152778): target of rapamycin complex subunit lst8 [K08266]
- 106154094: telomere length regulation protein TEL2 homolog [K11137]
- 106167985: telomere length regulation protein TEL2 homolog isoform X1 [K11137]
- 106151972: TELO2-interacting protein 1 homolog [K20403]
- 106169657: CAP-Gly domain-containing linker protein 1 isoform X1 [K10421]
- 106165291: phosphatidate phosphatase LPIN1 [K15728; EC 3.1.3.4]
- 106158387: serine/threonine-protein kinase 4 homolog B-like [K21357; EC 2.7.11.1]
- 106153722: serine/threonine-protein kinase ULK2 isoform X1 [K08269; EC 2.7.11.1]
- 106156501: uncharacterized protein LOC106156501 [K08269; EC 2.7.11.1]
- 106154422: eukaryotic translation initiation factor 4E type 2 isoform X1 [K03259]
- 106164881: eukaryotic translation initiation factor 4E [K03259]
- 106160338: ribosomal protein S6 kinase beta-1 [K04688; EC 2.7.11.1]
- 106152305: eukaryotic translation initiation factor 4B [K03258]
- 106165755: eukaryotic translation initiation factor 4B [K03258]
- 106164975: 40S ribosomal protein S6 [K02991]
- 106177040: STE20-related kinase adapter protein alpha isoform X1 [K08271]
- LOC106166046 (106166046): serine/threonine-protein kinase STK11 [K07298; EC 2.7.11.1]
- 106152704: protein Mo25-like [K08272]
- 106167128: protein Mo25-like [K08272]
- 106153756: 5'-AMP-activated protein kinase catalytic subunit alpha-2 isoform X1 [K07198; EC 2.7.11.31]
- 106171922: serine/threonine-protein kinase AtPK2/AtPK19 [K07198; EC 2.7.11.31]
- 106177516: hamartin isoform X1 [K07206]
- 106155018: tuberin [K07207]
- 106154384: TBC1 domain family member 7-like [K20396]
- 106157987: TBC1 domain family member 7 [K20396]
- LOC106161031 (106161031): GTP-binding protein Rheb [K07208]
- 106180562: protein Wnt-1 [K03209]
- 106180563: protein Wnt-1-like [K03209]
- 106154358: protein Wnt-2b-A isoform X1 [K00182]
- 106154046: protein Wnt-4 isoform X1 [K00408]
- 106154603: protein Wnt-4-like [K00408]
- 106155048: protein Wnt-5a [K00444]
- 106162446: protein Wnt-5b [K00444]
- 106170447: protein Wnt-5a-like [K00444]
- 106180551: protein Wnt-6 isoform X1 [K00445]
- 106162452: protein Wnt-7b isoform X1 [K00572]
- 106168008: protein Wnt-8b [K00714]
- 106180549: protein Wnt-9a [K01064]
- 106180550: protein Wnt-10a-like [K01357]
- 106180558: protein Wnt-10a-like [K01357]
- 106171349: protein Wnt-11b-2 [K01384]
- 106178993: protein Wnt-11b-2 [K01384]
- 106162451: protein Wnt-16 isoform X1 [K01558]
- 106172363: LOW QUALITY PROTEIN: frizzled-2 [K02432]
- 106180365: frizzled-4-like [K02354]
- 106182027: frizzled-5 [K02375]
- 106153744: frizzled-9 [K02842]
- 106174058: low-density lipoprotein receptor-related protein 6 [K03068]
- 106180168: low-density lipoprotein receptor-related protein 6-like [K03068]
- 106164491: segment polarity protein dishevelled homolog DVL-3 isoform X1 [K02353]
- 106175040: glycogen synthase kinase-3 beta isoform X1 [K03083; EC 2.7.11.26]
- LOC106180359 (106180359): insulin-like [K04526]
- 106164896: protein enhancer of sevenless 2B [K04364]
- 106164897: protein enhancer of sevenless 2B-like [K04364]
- 106167277: growth factor receptor-bound protein 2-like [K04364]
- 106172168: growth factor receptor-bound protein 2-like [K04364]
- LOC106161320 (106161320): son of sevenless homolog 1-like isoform X1 [K03099]
- 106171253: GTPase HRas [K07827]
- 106171322: serine/threonine-protein kinase B-raf isoform X1 [K04365; EC 2.7.11.1]
- 106152593: dual specificity mitogen-activated protein kinase kinase 1 isoform X1 [K04368; EC 2.7.12.2]
- LOC106170183 (106170183): mitogen-activated protein kinase 1 [K04371; EC 2.7.11.24]
- 106152318: ribosomal protein S6 kinase 2 beta isoform X1 [K04373; EC 2.7.11.1]
- 106156763: phosphatidylinositol 3-kinase regulatory subunit alpha-like isoform X1 [K02649]
- 106170736: phosphatidylinositol 3-kinase regulatory subunit gamma [K02649]
- 106159657: phosphatidylinositol 4,5-bisphosphate 3-kinase catalytic subunit alpha isoform-like [K00922; EC 2.7.1.153]
- 106159659: phosphatidylinositol 4,5-bisphosphate 3-kinase catalytic subunit alpha isoform [K00922; EC 2.7.1.153]
- 106161512: phosphatidylinositol 4,5-bisphosphate 3-kinase catalytic subunit beta isoform-like [K00922; EC 2.7.1.153]
- 106161530: phosphatidylinositol 4,5-bisphosphate 3-kinase catalytic subunit beta isoform-like [K00922; EC 2.7.1.153]
- LOC106162681 (106162681): phosphatidylinositol 3,4,5-trisphosphate 3-phosphatase and dual-specificity protein phosphatase PTEN [K01110; EC 3.1.3.16, 3.1.3.48, 3.1.3.67]
- LOC106155605 (106155605): 3-phosphoinositide-dependent protein kinase 1 [K06276; EC 2.7.11.1]
- 106171911: RAC-alpha serine/threonine-protein kinase isoform X1 [K04456; EC 2.7.11.1]
- LOC106170753 (106170753): inhibitor of nuclear factor kappa-B kinase subunit alpha [K04467; EC 2.7.11.10]
- 106170047: target of rapamycin complex 2 subunit MAPKAP1 [K20410]
- 106164718: rapamycin-insensitive companion of mTOR isoform X1 [K08267]
- 106154922: proline-rich protein 5 [K20411]
- 106157259: ras-like GTP-binding protein Rho1 [K04513]
- 106157263: ras-like GTP-binding protein RHO isoform X1 [K04513]
- 106158590: ras-like GTP-binding protein Rho1 [K04513]

The pathway described above: mTOR signaling pathway - Lingula anatina
KEGG pathway lak04150
Class: Environmental Information Processing > Signal transduction
